A KEGG organism pathway
Organism: Mycetohabitans rhizoxinica (Prokaryotes > Bacteria > Betaproteobacteria > Mycetohabitans)
Genes are placed on KEGG's reference pathway by orthology. The organism may not use every step.

[Reactions]
- 4-Methylbenzyl alcohol => p-Tolualdehyde. 4-Methylbenzyl alcohol + NAD+ <=> p-Tolualdehyde + NADH + H+ (R05282, EC 1.1.1.90). Catalysed by aryl-alcohol dehydrogenase: RBRH_02691.
- 2-Methylbenzyl alcohol => 2-Methylbenzaldehyde. 2-Methylbenzyl alcohol + NAD+ <=> 2-Methylbenzaldehyde + NADH + H+ (R05348, EC 1.1.1.90). Catalysed by aryl-alcohol dehydrogenase: RBRH_02691.
- 3-Methylbenzyl alcohol => 3-Methylbenzaldehyde. 3-Methylbenzyl alcohol + NAD+ <=> 3-Methylbenzaldehyde + NADH + H+ (R05347, EC 1.1.1.90). Catalysed by aryl-alcohol dehydrogenase: RBRH_02691.
- 2-Hydroxy-2,4-pentadienoate => 4-Hydroxy-2-oxopentanoate. 2-Hydroxy-2,4-pentadienoate + H2O <=> 4-Hydroxy-2-oxopentanoate (R02601, EC 4.2.1.80). Catalysed by 2-keto-4-pentenoate hydratase: RBRH_00200.
- 4-Hydroxy-2-oxopentanoate => Pyruvate + Acetaldehyde. Acetaldehyde + Pyruvate <=> 4-Hydroxy-2-oxopentanoate (R00750, EC 4.1.3.39). Catalysed by 4-hydroxy 2-oxovalerate aldolase: RBRH_00203.
- Acetaldehyde <=> Acetyl-CoA. Acetaldehyde + CoA + NAD+ <=> Acetyl-CoA + NADH + H+ (R00228, EC 1.2.1.10). Catalysed by acetaldehyde dehydrogenase: RBRH_00202.
- 2-Hydroxy-5-methyl-cis,cis-muconic semialdehyde => 2-Hydroxy-5-methyl-cis,cis-muconate. 2-Hydroxy-5-methyl-cis,cis-muconic semialdehyde + NAD+ + H2O <=> 2-Hydroxy-5-methyl-cis,cis-muconate + NADH + H+ (R05353, EC 1.2.1.85). Catalysed by aminomuconate-semialdehyde/2-hydroxymuconate-6-semialdehyde dehydrogenase: RBRH_03003.
- 2-Oxo-5-methyl-cis-muconate => 2-Hydroxy-cis-hex-2,4-dienoate. 2-Oxo-5-methyl-cis-muconate <=> 2-Hydroxy-cis-hex-2,4-dienoate + CO2 (R05374, EC 4.1.1.77). Catalysed by 2-oxo-3-hexenedioate decarboxylase: RBRH_00201.

[Compounds on the reference map, across all species]
Pyruvate; Acetyl-CoA; Acetaldehyde; Propanoyl-CoA; Propanal; 2-Hydroxy-2,4-pentadienoate; Toluate; 2,3-Dihydroxytoluene; 4-Hydroxy-2-oxopentanoate; 2-Hydroxy-6-keto-2,4-heptadienoate; p-Cymene; p-Cumic alcohol; 4-Isopropylbenzaldehyde; p-Cumate; cis-2,3-Dihydroxy-2,3-dihydro-p-cumate; 2,3-Dihydroxy-p-cumate; 2-Hydroxy-3-carboxy-6-oxo-7-methylocta-2,4-dienoate; 2-Hydroxy-6-oxo-7-methylocta-2,4-dienoate; 1,6-Dihydroxy-5-methylcyclohexa-2,4-dienecarboxylate; cis-1,2-Dihydroxy-4-methylcyclohexa-3,5-diene-1-carboxylate; 4-Methylcatechol; 1,2-Dihydroxy-6-methylcyclohexa-3,5-dienecarboxylate; p-Xylene; 4-Methylbenzyl alcohol; p-Tolualdehyde; 2-Hydroxy-5-methyl-cis,cis-muconic semialdehyde; 4-Hydroxy-2-oxohexanoic acid; m-Xylene; 3-Methylbenzaldehyde; m-Methylbenzoate; o-Xylene; 2-Methylbenzyl alcohol; 2-Methylbenzaldehyde; o-Toluate; 3-Methylbenzyl alcohol; 2-Hydroxy-5-methyl-cis,cis-muconate; 2-Oxo-5-methyl-cis-muconate; 2-Hydroxy-cis-hex-2,4-dienoate

The pathway described above: Xylene degradation - Mycetohabitans rhizoxinica
KEGG pathway brh00622
Class: Metabolism > Xenobiotics biodegradation and metabolism

[Related pathways]
- Glycolysis / Gluconeogenesis; Citrate cycle (TCA cycle); Toluene degradation; Propanoate metabolism
